Ribosome 50S subunit in Thermacetogenium phaeum DSM 12270

Genome GCF_000305935.1 (Clostridia); 32 of 33 orthologous groups present.

- RplA, Ribosomal protein L1 (COG0081): TPH_RS12920 (WP_015051642.1, 231 aa)
- RplB, Ribosomal protein L2 (COG0090): TPH_RS12805 (WP_015051617.1, 275 aa)
- RplC, Ribosomal protein L3 (COG0087): TPH_RS12820 (WP_015051620.1, 209 aa)
- RplD, Ribosomal protein L4 (COG0088): TPH_RS12815 (WP_015051619.1, 209 aa)
- RplE, Ribosomal protein L5 (COG0094): TPH_RS12760 (WP_015051608.1, 178 aa)
- RplF, Ribosomal protein L6P/L9E (COG0097): TPH_RS12745 (WP_015051605.1, 181 aa)
- RplI, Ribosomal protein L9 (COG0359): TPH_RS00400 (WP_028991215.1, 150 aa)
- RplJ, Ribosomal protein L10 (COG0244): TPH_RS12915 (WP_015051641.1, 174 aa)
- RplK, Ribosomal protein L11 (COG0080): TPH_RS12925 (WP_015051643.1, 142 aa)
- RplL, Ribosomal protein L7/L12 (COG0222): TPH_RS12910 (WP_015051640.1, 126 aa)
- RplM, Ribosomal protein L13 (COG0102): TPH_RS12665 (WP_015051589.1, 144 aa)
- RplN, Ribosomal protein L14 (COG0093): TPH_RS12770 (WP_015051610.1, 122 aa)
- RplO, Ribosomal protein L15 (COG0200): TPH_RS12730 (WP_015051602.1, 146 aa)
- RplP, Ribosomal protein L16/L10AE (COG0197): TPH_RS12785 (WP_015051613.1, 145 aa)
- RplQ, Ribosomal protein L17 (COG0203): TPH_RS12675 (WP_015051591.1, 111 aa)
- RplR, Ribosomal protein L18 (COG0256): TPH_RS12740 (WP_015051604.1, 121 aa)
- RplS, Ribosomal protein L19 (COG0335): TPH_RS05140 (WP_015050131.1, 113 aa)
- RplT, Ribosomal protein L20 (COG0292): TPH_RS06685 (WP_015050430.1, 119 aa)
- RplU, Ribosomal protein L21 (COG0261): TPH_RS10730 (WP_015051228.1, 120 aa)
- RplV, Ribosomal protein L22 (COG0091): TPH_RS12795 (WP_015051615.1, 113 aa)
- RplW, Ribosomal protein L23 (COG0089): TPH_RS12810 (WP_015051618.1, 98 aa)
- RplX, Ribosomal protein L24 (COG0198): TPH_RS12765 (WP_148276021.1, 103 aa)
- RplY, Ribosomal protein L25 (general stress protein Ctc) (COG1825): TPH_RS14030 (WP_015051855.1, 215 aa)
- RpmA, Ribosomal protein L27 (COG0211): TPH_RS10720 (WP_148276008.1, 94 aa)
- RpmB, Ribosomal protein L28 (COG0227): TPH_RS14760 (WP_015050490.1, 62 aa)
- RpmC, Ribosomal protein L29 (COG0255): TPH_RS12780 (WP_015051612.1, 77 aa)
- RpmE, Ribosomal protein L31 (COG0254): TPH_RS13680 (WP_015051782.1, 67 aa)
- RpmF, Ribosomal protein L32 (COG0333): TPH_RS05050 (WP_015050115.1, 58 aa)
- RpmG, Ribosomal protein L33 (COG0267): TPH_RS12940 (WP_015051646.1, 49 aa)
- RpmH, Ribosomal protein L34 (COG0230): TPH_RS14490 (WP_081578536.1, 44 aa)
- RpmI, Ribosomal protein L35 (COG0291): TPH_RS06680 (WP_015050429.1, 65 aa)
- RpmJ, Ribosomal protein L36 (COG0257): TPH_RS12700 (WP_015051596.1, 37 aa)
Not found in this genome: RpmD (COG1841)
